External stimuli response > virus > virus infection > susceptibility factor (EXA1)
Marchantia polymorpha, MapMan bin assignment (MapMan store resource 538)

Identifier: 26.11.3.1
Parent bin: External stimuli response > virus > virus infection

Genes assigned to this bin (1):
- mapoly0013s0059
